Cell wall organisation > hemicellulose > xylan > biosynthesis > xylosyltransferase activities > xylosyltransferase (IRX10)
Citrus clementina, MapMan bin assignment (PLAZA 5.0)

Identifier: 21.2.2.1.3.2
Parent bin: Cell wall organisation > hemicellulose > xylan > biosynthesis > xylosyltransferase activities

Genes assigned to this bin (2):
- LOC18032742 (probable beta-1,4-xylosyltransferase IRX10)
- LOC18045426 (probable beta-1,4-xylosyltransferase IRX10L)
